alpha-Linolenic acid metabolism - Bacillus haikouensis
KEGG pathway bhai00592
Organism: Bacillus haikouensis (Prokaryotes > Bacteria > Bacilli > Bacillus)
The steps and any description are KEGG's general ones. This genome's genes are matched to them by orthology.
Class: Metabolism > Lipid metabolism

Reactions
3-Oxo-OPC8-CoA => OPC6-CoA. OPC6-CoA + Acetyl-CoA <=> CoA + 3-Oxo-OPC8-CoA (R07891, EC 2.3.1.16). Catalysed by acetyl-CoA acyltransferase: KJK41_18290, KJK41_07900.
3-Oxo-OPC6-CoA => OPC4-CoA. OPC4-CoA + Acetyl-CoA <=> CoA + 3-Oxo-OPC6-CoA (R07895, EC 2.3.1.16). Catalysed by acetyl-CoA acyltransferase: KJK41_18290, KJK41_07900.
3-Oxo-OPC4-CoA => (+)-7-Isojasmonic acid CoA. (+)-7-Isojasmonic acid CoA + Acetyl-CoA <=> CoA + 3-Oxo-OPC4-CoA (R07899, EC 2.3.1.16). Catalysed by acetyl-CoA acyltransferase: KJK41_18290, KJK41_07900.

Compounds on the reference map, across all species
Phosphatidylcholine; (9S,13S,15Z)-12-Oxophyto-10,15-dienoate; (9Z,15Z)-(13S)-12,13-Epoxyoctadeca-9,11,15-trienoic acid; (9S,13S,15Z)-12-Oxo-10,11-dihydrophyto-15-enoate; 13(S)-HPOT; (9Z,12Z,15Z)-Octadecatrienoic acid; (-)-Jasmonic acid; 3-Hexenol; Methyl jasmonate; Stearidonic acid; Traumatic acid; Traumatin; 3-Hexenal; 12-Oxo-9(Z)-dodecenoic acid; 13(S)-HOT; (+)-7-Isojasmonic acid; (+)-7-Isomethyljasmonate; Etherolenic acid; Colnelenic acid; 9(S)-HPOT; 9-Oxononanoic acid; 3,6-Nonadienal; 9,10-EOT; 10-OPDA; 9(S)-HOT; OPC8-CoA; trans-2-Enoyl-OPC8-CoA; 3-Oxo-OPC8-CoA; OPC6-CoA; trans-2-Enoyl-OPC6-CoA; 3-Oxo-OPC6-CoA; OPC4-CoA; trans-2-Enoyl-OPC4-CoA; 3-Oxo-OPC4-CoA; (+)-7-Isojasmonic acid CoA; 2(R)-HPOT; 2(R)-HOT; Heptadecatrienal; Norlinolenic acid; Volicitin; 17-Hydroxylinolenic acid; (3Z)-Hex-3-en-1-yl acetate; 9-Hydroxy-12-oxo-10(E),15(Z)-octadecadienoic acid; 9-Hydroxy-12-oxo-15(Z)-octadecenoic acid
